Organism: Magnolia biondii
Source: MapMan bin assignment (PLAZA 5.0)

Ribose-phosphate diphosphokinase (4):
MBI10_g00735_MAGBIO MBI10_g02378_MAGBIO MBI10_g34770_MAGBIO MBI10_g44229_MAGBIO

ATP phosphoribosyl transferase (2):
MBI04_g26974_MAGBIO, MBI05_g00183_MAGBIO

Bifunctional phosphoribosyl-ATP diphosphatase and phosphoribosyl-AMP cyclohydrolase (2):
MBI07_g13955_MAGBIO, MBI07_g07565_MAGBIO

Phosphoribosyl-formimino-AICAR-phosphate isomerase (1):
MBI17_g08343_MAGBIO

Imidazoleglycerol-phosphate dehydratase (2):
MBI06_g26001_MAGBIO, MBI06_g37250_MAGBIO

Histidinol-phosphate aminotransferase (2):
MBI17_g38771_MAGBIO, MBI17_g42088_MAGBIO

Histidinol-phosphate phosphatase (1):
MBI10_g00756_MAGBIO

Histidinol dehydrogenase (1):
MBI02_g14218_MAGBIO

MapMan bin: Amino acid metabolism > biosynthesis > glutamate family > histidine
Identifier: 4.1.1.2
Parent bin: Amino acid metabolism > biosynthesis > glutamate family
Child terms with annotated genes: Amino acid metabolism > biosynthesis > glutamate family > histidine > ribose-phosphate diphosphokinase (4); Amino acid metabolism > biosynthesis > glutamate family > histidine > ATP phosphoribosyl transferase (2); Amino acid metabolism > biosynthesis > glutamate family > histidine > bifunctional phosphoribosyl-ATP diphosphatase and phosphoribosyl-AMP cyclohydrolase (2); Amino acid metabolism > biosynthesis > glutamate family > histidine > phosphoribosyl-formimino-AICAR-phosphate isomerase (1); Amino acid metabolism > biosynthesis > glutamate family > histidine > imidazoleglycerol-phosphate dehydratase (2); Amino acid metabolism > biosynthesis > glutamate family > histidine > histidinol-phosphate aminotransferase (2); Amino acid metabolism > biosynthesis > glutamate family > histidine > histidinol-phosphate phosphatase (1); Amino acid metabolism > biosynthesis > glutamate family > histidine > histidinol dehydrogenase (1)
